# Bacterial chemotaxis - Gordonia jinghuaiqii
KEGG pathway gji02030
Organism: Gordonia jinghuaiqii (Prokaryotes > Bacteria > Actinomycetota > Gordonia)
Genes are placed on KEGG's reference pathway by orthology. The organism may not use every step.
Class: Cellular Processes > Cell motility

## Interactions and regulation (reference wiring, genes placed by orthology)
* Key: -> activation, -| inhibition, => induced expression, =| repressed expression, --- binding, -+- dissociation, ..> indirect effect, -/- lost interaction, ... state change.
* D-Ribose -> H1R19_05040 [rbsB]

## Genes
* H1R19_05040: ABC transporter substrate-binding protein [K10439]
* H1R19_20585: chemotaxis protein CheB [K03412; EC 3.1.1.61, 3.5.1.44]
* H1R19_20575: PAS domain S-box protein [K00575; EC 2.1.1.80]
